# Cellular respiration > glycolysis > cytosolic glycolysis > triose-phosphate isomerase

Organism: Oryza sativa ssp. japonica
Source: MapMan bin assignment (PLAZA 5.0)

Genes assigned to this bin (2):
- LOC4325211 (triosephosphate isomerase, cytosolic-like)
- LOC4327400 (triosephosphate isomerase, cytosolic-like)

Identifier: 2.1.1.3
Parent bin: Cellular respiration > glycolysis > cytosolic glycolysis
